Pathway: Two-component system - Nautilia sp. PV-1
KEGG pathway nap02020
Organism: Nautilia sp. PV-1 (Prokaryotes > Bacteria > Campylobacterota > Nautilia)
Derived from the reference map by orthology, which does not show that the pathway is active here.
Class: Environmental Information Processing > Signal transduction

Two-component signal transduction systems enable bacteria to sense, respond, and adapt to changes in their environment or in their intracellular state. Each two-component system consists of a sensor protein-histidine kinase (HK) and a response regulator (RR). In the prototypical two-component pathway, the sensor HK phosphorylates its own conserved His residue in response to a signal(s) in the environment. Subsequently, the phosphoryl group of HK is transferred onto a specific Asp residue on the RR. The activated RR can then effect changes in cellular physiology, often by regulating gene expression. Two-component pathways thus often enable cells to sense and respond to stimuli by inducing changes in transcription.

Interactions and regulation (reference wiring, genes placed by orthology)
* Orthophosphate is linked to C3L23_07475 [phoR] (relation type not given).
* C3L23_07475 [phoR] activates C3L23_01575 [phoB]/C3L23_01985 [phoB] by phosphorylation.
* csrA induces expression of C3L23_06700 [barA].
* C3L23_06715 [glnD] activates C3L23_01090 [glnB]/C3L23_02015 [glnB].
* Succinate/(S)-Malate/L-Aspartate is linked to C3L23_06835 [dctB]/C3L23_03855 [dctB] (relation type not given).
* Hydrogen is linked to C3L23_03000 [hupU] (relation type not given).
* The complex of C3L23_01850 [cheA]/C3L23_05190 [cheA] + C3L23_07325 [mcp] group (C3L23_07325 [mcp], C3L23_07550 [mcp], C3L23_01230 [mcp], C3L23_02325 [mcp], C3L23_03105 [mcp], C3L23_03300 [mcp], C3L23_05420 [mcp], C3L23_04260 [mcp]) + C3L23_01855 [cheW] activates C3L23_00670 [cheY]/C3L23_05185 [cheY], C3L23_01250 [cheB] and C3L23_01845 [cheV] by phosphorylation.
* C3L23_01250 [cheB] inhibits C3L23_07325 [mcp] group by demethylation.
* C3L23_01245 [cheR] activates C3L23_07325 [mcp] group by methylation.

Genes
* C3L23_07475: hypothetical protein [K07636; EC 2.7.13.3]
* C3L23_01575: DNA-binding response regulator [K07657]
* C3L23_01985: two-component system response regulator [K07657]
* pstS (C3L23_01585): phosphate ABC transporter substrate-binding protein PstS [K02040]
* C3L23_00230: serine protease [K04771; EC 3.4.21.107]
* C3L23_08320: flagellin B [K02406]
* C3L23_08325: flagellin B [K02406]
* C3L23_03090: hypothetical protein [K02406]
* C3L23_07065: RNA polymerase sigma factor FliA [K02405]
* C3L23_05950: motility protein A [K02556]
* C3L23_00005: chromosomal replication initiator protein DnaA [K02313]
* C3L23_06860: hypothetical protein [K08348; EC 1.17.5.3]
* C3L23_06700: hybrid sensor histidine kinase/response regulator [K07678; EC 2.7.13.3]
* csrA (C3L23_02595): carbon storage regulator [K03563]
* C3L23_06715: phosphohydrolase [K00990; EC 2.7.7.59]
* C3L23_01090: transcriptional regulator [K04751]
* C3L23_02015: transcriptional regulator [K04751]
* glnA (C3L23_02635): type I glutamate--ammonia ligase [K01915; EC 6.3.1.2]
* C3L23_06835: sensor histidine kinase [K10125; EC 2.7.13.3]
* C3L23_03855: hypothetical protein [K10125; EC 2.7.13.3]
* C3L23_04090: RNA polymerase factor sigma-54 [K03092]
* C3L23_03000: hydrogenase [K23548; EC 1.12.99.6]
* C3L23_02970: oxidoreductase [K06282; EC 1.12.99.6]
* cybH (C3L23_03020): Ni/Fe-hydrogenase, b-type cytochrome subunit [K03620]
* C3L23_01245: SAM-dependent methyltransferase [K00575; EC 2.1.1.80]
* C3L23_07325: chemotaxis protein [K03406]
* C3L23_07550: hypothetical protein [K03406]
* C3L23_01230: hypothetical protein [K03406]
* C3L23_02325: hypothetical protein [K03406]
* C3L23_03105: hypothetical protein [K03406]
* C3L23_03300: mcp-type signal transduction protein [K03406]
* C3L23_05420: chemotaxis protein [K03406]
* C3L23_04260: mcp-type signal transduction protein [K03406]
* C3L23_01855: chemotaxis protein CheW [K03408]
* C3L23_01850: hybrid sensor histidine kinase/response regulator [K03407; EC 2.7.13.3]
* C3L23_05190: hypothetical protein [K03407; EC 2.7.13.3]
* C3L23_00670: two-component system response regulator [K03413]
* C3L23_05185: two-component system response regulator [K03413]
* C3L23_01250: hypothetical protein [K03412; EC 3.1.1.61, 3.5.1.44]
* C3L23_01845: fused signal transduction protein/response regulator [K03415]
* C3L23_07810: C4-dicarboxylate ABC transporter [K11688]
* C3L23_07815: TRAP transporter small permease [K11689]
* C3L23_07820: C4-dicarboxylate ABC transporter permease [K11690]
* C3L23_06795: molybdopterin oxidoreductase [K08357]
* C3L23_01305: hypothetical protein [K10914]
* C3L23_06735: cytochrome C [K08738]
* C3L23_00485: cytochrome ubiquinol oxidase subunit I [K00425; EC 7.1.1.7]
* C3L23_00480: cytochrome C oxidase assembly protein [K00426; EC 7.1.1.7]
* C3L23_08505: TolC family protein [K12340]
* C3L23_05060: hypothetical protein [K12340]
* C3L23_02045: hypothetical protein [K01179; EC 3.2.1.4]
